Complex: Predicted complex GOLGA6A-MSANTD4
Organism: Homo sapiens
Complex Portal accession: CPX-12697

Components:
MSANTD4 (Myb/SANT-like DNA-binding domain-containing protein 4, UniProt Q8NCY6)
GOLGA6A (Golgin subfamily A member 6A, UniProt Q9NYA3)

hu.MAP: huMAP3_05109.1
Evidence: machine learning method evidence used in automatic assertion (ECO:0008004)